Protein modification > phosphorylation > TKL protein kinase superfamily > protein kinase (LRR-II)
Hordeum vulgare, MapMan bin assignment (PLAZA 5.0)

Identifier: 18.4.1.2
Parent bin: Protein modification > phosphorylation > TKL protein kinase superfamily

Genes assigned to this bin (12):
Horvu_MOREX_1H01G167100, Horvu_MOREX_2H01G478400, Horvu_MOREX_3H01G100300, Horvu_MOREX_3H01G445700, Horvu_MOREX_6H01G208400, Horvu_MOREX_6H01G298500, Horvu_MOREX_6H01G447100, Horvu_MOREX_7H01G148600, Horvu_MOREX_7H01G251600, Horvu_MOREX_7H01G264500, Horvu_MOREX_7H01G392400, Horvu_MOREX_7H01G585500
